L-valine biosynthesis in Marisediminitalea alba

Class: Amino-acid biosynthesis. Proteins placed by automatic annotation (unreviewed entries).

Sub-pathway: L-valine from pyruvate
Step 1 of 4: acetolactate synthase (EC 2.2.1.6). Genes: C6Y40_20070 (A0A2S9V5R0), C6Y40_20065 (A0A2S9V5S4)
  2 pyruvate + H(+) = (2S)-2-acetolactate + CO2 [RHEA:25249]
Step 2 of 4: ketol-acid reductoisomerase (NADP(+)) (EC 1.1.1.86); ketol-acid reductoisomerase [NAD(P)(+)] (EC 1.1.1.383). Genes: ilvC (C6Y40_13270, A0A2S9V9C8)
  (2R)-2,3-dihydroxy-3-methylbutanoate + NADP(+) = (2S)-2-acetolactate + NADPH + H(+) [RHEA:22068]
  (2R,3R)-2,3-dihydroxy-3-methylpentanoate + NADP(+) = (S)-2-ethyl-2-hydroxy-3-oxobutanoate + NADPH + H(+) [RHEA:13493]
Step 3 of 4: dihydroxy-acid dehydratase (EC 4.2.1.9). Genes: ilvD (C6Y40_13290, A0A2S9V9G9)
  (2R,3R)-2,3-dihydroxy-3-methylpentanoate = (S)-3-methyl-2-oxopentanoate + H2O [RHEA:27694]
  (2R)-2,3-dihydroxy-3-methylbutanoate = 3-methyl-2-oxobutanoate + H2O [RHEA:24809]
Step 4 of 4: branched-chain-amino-acid transaminase (EC 2.6.1.42). Genes: ilvE (C6Y40_13285, A0A2S9V9G5)
  L-leucine + 2-oxoglutarate = 4-methyl-2-oxopentanoate + L-glutamate [RHEA:18321]
  L-valine + 2-oxoglutarate = 3-methyl-2-oxobutanoate + L-glutamate [RHEA:24813]
  L-isoleucine + 2-oxoglutarate = (S)-3-methyl-2-oxopentanoate + L-glutamate [RHEA:24801]
